Organism: Corymbia citriodora

Inferred computationally, by protein orthology, from the curated rice pathway; names of forms and residue numbers follow that pathway's proteins.

Steps (the source gives no order; links and order are inferred where one step's product is used by another):

Step 1: Desaturation of Naringenin
Inputs: naringenin + 2OG + O2
Outputs: apigenin + SUCCA + H2O + CO2
Takes place in: cytosol
Enzyme or catalyst: gene-BT93_B2185, flavone synthase activity (EC 1.14.20.5)
Where:
  naringenin = (S)-naringenin
  2OG = 2-oxoglutarate(2-)
  SUCCA = succinate(2-)
Next: step 2

Step 2: Conversion of apigenein to luteolin
Inputs: NADPH + apigenin + O2
Outputs: H2O + luteolin + NADP+
Takes place in: cytosol

Step 3: Conversion of chrysoeriol to selgin
Inputs: Chrysoeriol + O2 + NADPH
Outputs: H2O + Selgin + NADP+
Takes place in: cytosol
Enzyme or catalyst: Homologues of CYP75B4 [endoplasmic reticulum membrane], flavonoid 3'-monooxygenase activity (EC 1.14.14.82)
Where:
  Chrysoeriol = 4',5,7-trihydroxy-3'-methoxyflavone
  Selgin = 3'-O-methyltricetin
  Homologues of CYP75B4 = any of gene-BT93_L0064, gene-BT93_B0350, gene-BT93_B0348

Participating genes (4): gene-BT93_B0348, gene-BT93_B0350, gene-BT93_B2185, gene-BT93_L0064

Name of the pathway: Tricin biosynthesis
Plant Reactome R-CCI-9609573; GO: flavonoid biosynthetic process (GO:0009813)

Parent pathway: Secondary metabolism